Adenosylcobalamin biosynthesis in Thermobifida cellulosilytica TB100

Class: Cofactor biosynthesis. Proteins placed by automatic annotation (unreviewed entries).

Sub-pathway: cob(II)yrinate a,c-diamide from precorrin-2 (aerobic route)
Step 9 of 10: hydrogenobyrinic acid a,c-diamide synthase (glutamine-hydrolyzing) (EC 6.3.5.9). Genes: cobB (AC529_12635, A0A147KGE2)
  hydrogenobyrinate + 2 L-glutamine + 2 ATP + 2 H2O = hydrogenobyrinate a,c-diamide + 2 L-glutamate + 2 ADP + 2 phosphate + 2 H(+) [RHEA:12544]

Sub-pathway: adenosylcobalamin from cob(II)yrinate a,c-diamide
Step 2 of 7: corrinoid adenosyltransferase (EC 2.5.1.17). Genes: AC529_13450 (A0A147KFZ5)
  2 cob(II)yrinate a,c diamide + reduced [electron-transfer flavoprotein] + 2 ATP = 2 adenosylcob(III)yrinate a,c-diamide + 2 triphosphate + oxidized [electron-transfer flavoprotein] + 3 H(+) [RHEA:11528]
  2 cob(II)alamin + reduced [electron-transfer flavoprotein] + 2 ATP = 2 adenosylcob(III)alamin + 2 triphosphate + oxidized [electron-transfer flavoprotein] + 3 H(+) [RHEA:28671]

Not placed at a step:
Other members. Genes: AC529_12610 (A0A147KGC8), cobH (AC529_12605, A0A147KGE0), AC529_12640 (A0A147KGE6), AC529_12620 (A0A147KGE9), AC529_12615 (A0A147KGG0), cobQ (AC529_12645, A0A147KGI5)
